Organism: Streptacidiphilus P02-A3a, genome GCF_014084105.1 (Actinomycetota); 11 of 18 orthologous groups of one pathway present.

- Pgi, Glucose-6-phosphate isomerase (COG0166; EC 5.3.1.9): GXP74_RS24375 (WP_182453379.1, 553 aa)
- PfkA, 6-phosphofructokinase, ATP- or PPi-dependent (COG0205; EC 2.7.1.11;EC 2.7.1.90): GXP74_RS10105 (WP_182451156.1, 341 aa), GXP74_RS12735 (WP_182451598.1, 341 aa), GXP74_RS32980 (WP_182454918.1, 341 aa)
- RbsK, 6-phosphofructokinase, ribokinase family (COG0524; EC 2.7.1.11): GXP74_RS02615 (WP_225447669.1, 280 aa), GXP74_RS09920 (WP_182451121.1, 328 aa), GXP74_RS11615 (WP_182451407.1, 316 aa), GXP74_RS19870 (WP_182452796.1, 311 aa), GXP74_RS24745 (WP_225448154.1, 345 aa), GXP74_RS26480 (WP_182453741.1, 302 aa), GXP74_RS35870 (WP_182456872.1, 300 aa)
- Fba, Fructose bisphosphate aldolase, class II (COG0191; EC 4.1.2.13): GXP74_RS12855 (WP_182451619.1, 281 aa), GXP74_RS38790 (WP_255528291.1, 342 aa)
- FbaB, Fructose bisphosphate aldolase, class IA (COG1830; EC 4.1.2.13): GXP74_RS28195 (WP_304940938.1, 269 aa)
- TpiA, Triosephosphate isomerase (COG0149; EC 5.3.1.1): GXP74_RS41155 (WP_182454598.1, 261 aa)
- GapA, Glyceraldehyde-3-phosphate dehydrogenase (COG0057; EC 1.2.1.12): GXP74_RS22500 (WP_182453047.1, 481 aa), GXP74_RS31105 (WP_182454600.1, 334 aa)
- Pgk, 3-phosphoglycerate kinase (COG0126; EC 2.7.2.3): GXP74_RS41160 (WP_182454599.1, 401 aa)
- GpmA, Phosphoglycerate mutase, BPG-dependent (COG0588; EC 5.4.2.11): GXP74_RS37325 (WP_182455621.1, 253 aa)
- Eno, Enolase (COG0148; EC 4.2.1.11): GXP74_RS04605 (WP_182450136.1, 428 aa), GXP74_RS29815 (WP_182454326.1, 427 aa)
- PykF, Pyruvate kinase (COG0469; EC 2.7.1.40): GXP74_RS10590 (WP_182451236.1, 481 aa), GXP74_RS33755 (WP_182455048.1, 475 aa)
Not found in this genome: Glk (COG0837), Hxk (COG5026), OxdD (COG2140), Pfk2 (COG4809), Fba1 (COG3588), GpmI (COG0696), ApgM (COG3635)

Pathway or system: Glycolysis.
